Organism: Ceuthmochares aereus. Proteins placed by automatic annotation (unreviewed entries).

Sub-pathway: L-glutamate 5-semialdehyde from L-glutamate
Step 2 of 2: glutamate-5-semialdehyde dehydrogenase (EC 1.2.1.41); glutamate 5-kinase (EC 2.7.2.11). Genes: Aldh18a1 (CEUAER_R01222, A0A7L4K8V1)
  L-glutamate 5-semialdehyde + phosphate + NADP(+) = L-glutamyl 5-phosphate + NADPH + H(+) [RHEA:19541]
  L-glutamate + ATP = L-glutamyl 5-phosphate + ADP [RHEA:14877]

Sub-pathway: L-glutamate 5-semialdehyde from L-ornithine
Step 1 of 1: ornithine aminotransferase (EC 2.6.1.13). Genes: Oat (CEUAER_R07330, A0A7L4JWG7)
  a 2-oxocarboxylate + L-ornithine = L-glutamate 5-semialdehyde + an L-alpha-amino acid [RHEA:13877]
  L-ornithine + 2-oxoglutarate = L-glutamate 5-semialdehyde + L-glutamate [RHEA:25160]

Sub-pathway: L-proline from L-glutamate 5-semialdehyde
Step 1 of 1: pyrroline-5-carboxylate reductase (EC 1.5.1.2). Genes: Pycr2 (CEUAER_R10787, A0A7L4KES3)
  L-proline + NAD(+) = (S)-1-pyrroline-5-carboxylate + NADH + 2 H(+) [RHEA:14105]
  L-proline + NADP(+) = (S)-1-pyrroline-5-carboxylate + NADPH + 2 H(+) [RHEA:14109]

Pathway: L-proline biosynthesis (amino-acid biosynthesis) in Ceuthmochares aereus.
